# Thiamine metabolism - Helicoverpa zea (corn earworm)
KEGG pathway hze00730
Organism: Helicoverpa zea (corn earworm) (Eukaryotes > Animals > Insects > Lepidoptera)
Derived from the reference map by orthology, which does not show that the pathway is active here.
Class: Metabolism > Metabolism of cofactors and vitamins

## Reactions
Thiamin monophosphate => Thiamine. Thiamin monophosphate + H2O <=> Thiamine + Orthophosphate (R02135, EC 3.1.3.1, 3.1.3.2). Catalysed by alkaline phosphatase: 124633860, 124636198, 124637630, 124639028, 124639029, 124639030, 124645551; low molecular weight phosphotyrosine protein phosphatase: 124629506.
Thiamine => Thiamin diphosphate. ATP + Thiamine <=> AMP + Thiamin diphosphate (R00619, EC 2.7.6.2). Catalysed by thiamine pyrophosphokinase: 124632064.
Thiamin diphosphate => Thiamin monophosphate. Thiamin diphosphate + H2O <=> Thiamin monophosphate + Orthophosphate (R00615, EC 3.6.1.15). Catalysed by nucleoside-triphosphatase: 124632894.
Thiamin diphosphate => Thiamin triphosphate. Thiamin diphosphate + ADP <=> Thiamin triphosphate + AMP (R11319, EC 2.7.4.3). Catalysed by adenylate kinase: 124630427, Ak2 (124632201), 124644263, 124646179.
[Enzyme]-cysteine + L-Cysteine => [Enzyme]-S-sulfanylcysteine. [Enzyme]-cysteine + L-Cysteine <=> [Enzyme]-S-sulfanylcysteine + L-Alanine (R07460, EC 2.8.1.7). Catalysed by cysteine desulfurase: Nfs1 (124646300).
